7-cyano-7-deazaguanine biosynthesis in Schleiferia thermophila

Class: Purine metabolism. Proteins placed by automatic annotation (unreviewed entries).

Member: 6-carboxytetrahydropterin synthase (EC 4.1.2.50). Genes: DES35_101538 (A0A369A7Y0), DES35_101377 (A0A369AAI6)
  7,8-dihydroneopterin 3'-triphosphate + H2O = 6-carboxy-5,6,7,8-tetrahydropterin + triphosphate + acetaldehyde + 2 H(+) [RHEA:27966]
Member: 7-carboxy-7-deazaguanine synthase (EC 4.3.99.3). Genes: queE (DES35_101412, A0A369A704)
  6-carboxy-5,6,7,8-tetrahydropterin + H(+) = 7-carboxy-7-carbaguanine + NH4(+) [RHEA:27974]
